UDP-α-D-glucuronate biosynthesis (from UDP-glucose)

Organism: Malus domestica
Source: MdomesticaCyc enzyme list, placed on PMN pathways by enzyme name (computationally predicted pathway/genome database)

Reaction steps:
1. UDP-α-D-glucose + H2O + 2 NAD+ => UDP-α-D-glucuronate + 2 NADH + 3 H+ (EC 1.1.1.22; UGD-RXN)
   enzyme: UDP-glucose 6-dehydrogenase, encoded by MD05G1180800, MD06G1200200, MD07G1012200, MD13G1064400, MD14G1209700, MD15G1316900, MD16G1062900, MD00G1075000

Genes (8): MD05G1180800, MD06G1200200, MD07G1012200, MD13G1064400, MD14G1209700, MD15G1316900, MD16G1062900, MD00G1075000

Identifier: PWY-7346
Synonyms: UDP-α-D-glucuronate biosynthesis; UDP-glucuronic acid biosynthesis (from UDP-glucose); UDP-GlcA biosynthesis
Pathway class: UDP-sugar Biosynthesis
Part of: UDP-α-D-xylose biosynthesis
Linked pathways: UDP-α-D-glucose -> UDP-α-D-glucose biosynthesis I
Evidence in the reference record: experimental

Summary (from the reference record of this pathway):
General Background UDP-α-D-glucuronate is a common compound found in all kingdoms of life. In some Gram-negative bacteria it is a precursor for synthesis of the O-antigen, a component of the outer membrane lipopolysaccharides (see superpathway of UDP-glucose-derived O-antigen building blocks biosynthesis), or of cell wall components such as colanic acid (see colanic acid building blocks biosynthesis). In some Gram-positive bacteria it is involved in the synthesis of the capsular polysaccharide [PMID 7929009]. In plants a large amount of the cell-wall biomass is derived from UDP-α-D-glucuronate through the complex interconversion of nucleotide sugars (for review see [PMID 15134748]). UDP-α-D-glucuronate is converted to a number of other sugars including UDP-α-D-galacturonate, UDP-α-D-xylose and UDP-β-L-arabinopyranose (see UDP-sugars interconversion), which form diverse plant cell wall hemicellulose polymers. In animals UDP-α-D-glucuronate is an intermediate in the synthesis of L-ascorbate by certain organsisms (see L-ascorbate biosynthesis IV and L-ascorbate biosynthesis V). The other anomeric form, β-D-glucuronate, is found in glycosaminoglycan side chains of proteoglycan core proteins and polymers, such as hyaluronan and chondroitin sulfate. It is also the substrate for liver glucuronosyltransferases that glucuronidate xenobiotics and some endogenous compounds in an important pathway for the metabolism of toxins and drugs. The resulting glucuronides are rapidly excreted through the biliary tract or kidneys (in [PMID 9737970]). About This Pathway The most common route for formation of UDP-α-D-glucuronate is by the hydroxylation of UDP-α-D-glucose, catalyzed by EC 1.1.1.22, UDP-glucose 6-dehydrogenase. A second route has been observed in plants, starting with the polyol myo-inositol (see UDP-α-D-glucuronate biosynthesis (from myo-inositol)).
